C5-Branched dibasic acid metabolism - Thermodesulfobacterium commune
KEGG pathway tcm00660
Organism: Thermodesulfobacterium commune (Prokaryotes > Bacteria > Thermodesulfobacteriota > Thermodesulfobacterium)
Projected from a reference pathway through KEGG orthologs, so not all of it need apply to this organism.
Class: Metabolism > Carbohydrate metabolism

## Isoleucine biosynthesis, pyruvate => 2-oxobutanoate (module M00535, partly present)
1) Pyruvate => (R)-2-Methylmalate. Reaction R07399. No gene is listed for this step.
2) (R)-2-Methylmalate <=> 2-Methylmaleate. (R)-2-Methylmalate <=> 2-Methylmaleate + H2O (R03896, EC 4.2.1.35). Catalysed by 3-isopropylmalate/(R)-2-methylmalate dehydratase large subunit: HL41_01260; 3-isopropylmalate/(R)-2-methylmalate dehydratase small subunit: leuD (HL41_01255).
3) 2-Methylmaleate <=> D-erythro-3-Methylmalate. 2-Methylmaleate + H2O <=> D-erythro-3-Methylmalate (R03898, EC 4.2.1.35). Catalysed by 3-isopropylmalate/(R)-2-methylmalate dehydratase large subunit: HL41_01260; 3-isopropylmalate/(R)-2-methylmalate dehydratase small subunit: leuD.
4) D-erythro-3-Methylmalate <=> 2-Oxobutanoate. 2-Oxobutanoate + CO2 + NADH + H+ <=> D-erythro-3-Methylmalate + NAD+ (R00994, EC 1.1.1.85). Catalysed by 3-isopropylmalate dehydrogenase: HL41_01830.

## Further reactions
  Pyruvate => (S)-2-Acetolactate. (S)-2-Acetolactate + CO2 <=> 2 Pyruvate (R00226, EC 2.2.1.6). Catalysed by acetolactate synthase I/II/III large subunit: HL41_05655; acetolactate synthase I/III small subunit: HL41_05660.

## Compounds on the reference map, across all species
Pyruvate; Acetyl-CoA; L-Glutamate; 2-Oxoglutarate; Acetate; Glyoxylate; Propanoyl-CoA; 2-Oxobutanoate; cis-Aconitate; Itaconate; Itaconyl-CoA; 4-Methylene-L-glutamate; (R)-Acetoin; (3S)-Citramalyl-CoA; 4-Methylene-L-glutamine; Mesaconate; 2-Methylmaleate; trans-Aconitate; (R)-2-Methylmalate; (S)-2-Methylmalate; 2-Hydroxyglutarate; Propanoyl phosphate; L-threo-3-Methylaspartate; (S)-2-Acetolactate; L-erythro-3-Methylmalyl-CoA; 2-Methylfumaryl-CoA; L-threo-3-Methylmalate; Methyloxaloacetate; D-threo-3-Methylmalate; D-erythro-3-Methylmalate; Parapyruvate; 4-Hydroxy-4-methylglutamate; 4-Methylene-2-oxoglutarate; 4-Methyl-L-glutamate; 2-Hydroxyparaconate

## Related pathways
  Glycolysis / Gluconeogenesis; Citrate cycle (TCA cycle); Alanine, aspartate and glutamate metabolism; Valine, leucine and isoleucine biosynthesis; Pyruvate metabolism; Propanoate metabolism; Nicotinate and nicotinamide metabolism
